Organism: Utricularia gibba
Source: MapMan bin assignment (PLAZA 5.0)

Genes assigned to this bin (107):
unitig_0.g1145, unitig_0.g1419, unitig_0.g1420, unitig_0.g1421, unitig_0.g1536, unitig_0.g1541, unitig_0.g1549, unitig_0.g18, unitig_0.g369, unitig_0.g370, unitig_0.g618, unitig_0.g619, unitig_0.g801, unitig_0.g897, unitig_22.g5080, unitig_22.g5107, unitig_22.g5201, unitig_22.g5202, unitig_22.g5912, unitig_22.g5913, unitig_22.g6124, unitig_22.g6126, unitig_22.g6298, unitig_22.g6299, unitig_22.g6784,
unitig_22.g6785, unitig_26.g10069, unitig_26.g8984, unitig_26.g9071, unitig_26.g9138, unitig_26.g9241, unitig_26.g9242, unitig_26.g9824, unitig_27.g24912, unitig_27.g25404, unitig_30.g34058, unitig_32.g11412, unitig_32.g11686, unitig_32.g11687, unitig_32.g11688, unitig_37.g12453, unitig_37.g12454, unitig_37.g12551, unitig_37.g12730, unitig_37.g12733, unitig_37.g12735, unitig_46.g18138, unitig_46.g18619, unitig_46.g18623, unitig_46.g18624,
unitig_578.g15869, unitig_578.g16545, unitig_578.g16546, unitig_60.g25754, unitig_61.g26116, unitig_61.g26123, unitig_61.g26251, unitig_61.g26252, unitig_62.g23115, unitig_62.g23116, unitig_62.g23117, unitig_62.g23126, unitig_62.g23454, unitig_62.g23517, unitig_62.g23821, unitig_62.g23835, unitig_65.g29883, unitig_7.g29871, unitig_736.g22392, unitig_736.g22448, unitig_736.g22626, unitig_736.g22647, unitig_736.g22680, unitig_736.g22757, unitig_744.g23957,
unitig_746.g26587, unitig_746.g26662, unitig_746.g26663, unitig_747.g21249, unitig_747.g21803, unitig_747.g21818, unitig_748.g7322, unitig_748.g7353, unitig_748.g7598, unitig_748.g7623, unitig_748.g7629, unitig_748.g7630, unitig_748.g8662, unitig_749.g13712, unitig_749.g13841, unitig_749.g14100, unitig_8.g3067, unitig_8.g3226, unitig_8.g3392, unitig_85.g27381, unitig_88.g27669, unitig_899.g14605, unitig_899.g14653, unitig_899.g14684, unitig_899.g14685,
unitig_899.g14686, unitig_899.g14999, unitig_899.g15030, unitig_899.g15314, unitig_899.g15315, unitig_899.g15333, unitig_90.g27564

MapMan bin: Enzyme classification > EC_1 oxidoreductases > EC_1.14 oxidoreductase acting on paired donor with incorporation or reduction of molecular oxygen
Identifier: 50.1.13
Parent bin: Enzyme classification > EC_1 oxidoreductases
